A KEGG organism pathway
Organism: Anaeromyxobacter oryzae (Prokaryotes > Bacteria > Myxococcota > Anaeromyxobacter)
Derived from the reference map by orthology, which does not show that the pathway is active here.

Reaction sequence 1 (genes listed for only part of it):
(1) UDP-N-acetyl-alpha-D-glucosamine => UDP-3-O-(3-hydroxytetradecanoyl)-N-acetylglucosamine. (3R)-3-Hydroxytetradecanoyl-[acyl-carrier protein] + UDP-N-acetyl-alpha-D-glucosamine <=> Acyl-carrier protein + UDP-3-O-(3-hydroxytetradecanoyl)-N-acetylglucosamine (R04567, EC 2.3.1.129). Catalysed by UDP-N-acetylglucosamine acyltransferase: lpxA-1 (AMOR_10440).
(2) UDP-3-O-(3-hydroxytetradecanoyl)-N-acetylglucosamine => UDP-3-O-(3-hydroxytetradecanoyl)-D-glucosamine. UDP-3-O-(3-hydroxytetradecanoyl)-N-acetylglucosamine + H2O <=> UDP-3-O-(3-hydroxytetradecanoyl)-D-glucosamine + Acetate (R04587, EC 3.5.1.108). Catalysed by UDP-3-O-[3-hydroxymyristoyl] N-acetylglucosamine deacetylase: lpxC (AMOR_36950).
(3) UDP-3-O-(3-hydroxytetradecanoyl)-D-glucosamine => UDP-2,3-bis(3-hydroxytetradecanoyl)glucosamine. UDP-3-O-(3-hydroxytetradecanoyl)-D-glucosamine + (3R)-3-Hydroxytetradecanoyl-[acyl-carrier protein] <=> UDP-2,3-bis(3-hydroxytetradecanoyl)glucosamine + Acyl-carrier protein (R04550, EC 2.3.1.191). Catalysed by UDP-3-O-[3-hydroxymyristoyl] glucosamine N-acyltransferase: lpxD (AMOR_10460).
(4) UDP-2,3-bis(3-hydroxytetradecanoyl)glucosamine => Lipid X. UDP-2,3-bis(3-hydroxytetradecanoyl)glucosamine + H2O <=> UMP + Lipid X (R04549, EC 3.6.1.54). Catalysed by UDP-2,3-diacylglucosamine hydrolase: AMOR_10430.
(5) UDP-2,3-bis(3-hydroxytetradecanoyl)glucosamine + Lipid X => Lipid A disaccharide. UDP-2,3-bis(3-hydroxytetradecanoyl)glucosamine + Lipid X <=> UDP + Lipid A disaccharide (R04606, EC 2.4.1.182). Catalysed by lipid-A-disaccharide synthase: lpxB (AMOR_50410).
(6) Lipid A disaccharide => 2,3,2'3'-Tetrakis(3-hydroxytetradecanoyl)-D-glucosaminyl-1,6-beta-D-glucosamine 1,4'-bisphosphate. ATP + Lipid A disaccharide <=> ADP + 2,3,2'3'-Tetrakis(3-hydroxytetradecanoyl)-D-glucosaminyl-1,6-beta-D-glucosamine 1,4'-bisphosphate (R04657, EC 2.7.1.130). Catalysed by tetraacyldisaccharide 4'-kinase: lpxK (AMOR_50510).
(7) 2,3,2'3'-Tetrakis(3-hydroxytetradecanoyl)-D-glucosaminyl-1,6-beta-D-glucosamine 1,4'-bisphosphate => 3-Deoxy-D-manno-octulosonyl-lipid IV(A). 2,3,2'3'-Tetrakis(3-hydroxytetradecanoyl)-D-glucosaminyl-1,6-beta-D-glucosamine 1,4'-bisphosphate + CMP-3-deoxy-D-manno-octulosonate <=> 3-Deoxy-D-manno-octulosonyl-lipid IV(A) + CMP (R04658, EC 2.4.99.12). Catalysed by 3-deoxy-D-manno-octulosonic-acid transferase: kdtA (AMOR_50490).
(8) 3-Deoxy-D-manno-octulosonyl-lipid IV(A) => KDO2-lipid IVA. 3-Deoxy-D-manno-octulosonyl-lipid IV(A) + CMP-3-deoxy-D-manno-octulosonate <=> KDO2-lipid IVA + CMP (R05074, EC 2.4.99.13). Catalysed by 3-deoxy-D-manno-octulosonic-acid transferase: kdtA.
(9) KDO2-lipid IVA => Lauroyl-KDO2-lipid IV(A). Dodecanoyl-[acyl-carrier protein] + KDO2-lipid IVA <=> Lauroyl-KDO2-lipid IV(A) + Acyl-carrier protein (R05146, EC 2.3.1.241). Catalysed by Kdo2-lipid IVA lauroyltransferase/acyltransferase: AMOR_22810, AMOR_37180.
(10) Lauroyl-KDO2-lipid IV(A) => KDO2-lipid A. Reaction R05075. No gene is listed for this step.

Further reactions:
* KDO2-lipid A => (S)-2-Hydroxymyristate-modified lipid A. KDO2-lipid A + 2-Oxoglutarate + Oxygen <=> (S)-2-Hydroxymyristate-modified lipid A + Succinate + CO2 (R12210, EC 1.14.11.-). Catalysed by beta-hydroxylase: AMOR_43230.
* D-Arabinose 5-phosphate => 3-Deoxy-D-manno-octulosonate 8-phosphate. 3-Deoxy-D-manno-octulosonate 8-phosphate + Orthophosphate <=> Phosphoenolpyruvate + D-Arabinose 5-phosphate + H2O (R03254, EC 2.5.1.55). Catalysed by 2-dehydro-3-deoxyphosphooctonate aldolase (KDO 8-P synthase): kdsA (AMOR_22830).
* 3-Deoxy-D-manno-octulosonate 8-phosphate => 3-Deoxy-D-manno-octulosonate. 3-Deoxy-D-manno-octulosonate 8-phosphate + H2O <=> 3-Deoxy-D-manno-octulosonate + Orthophosphate (R03350, EC 3.1.3.45). Catalysed by 3-deoxy-D-manno-octulosonate 8-phosphate phosphatase (KDO 8-P phosphatase): kdsC (AMOR_22820).
* 3-Deoxy-D-manno-octulosonate => CMP-3-deoxy-D-manno-octulosonate. CTP + 3-Deoxy-D-manno-octulosonate <=> Diphosphate + CMP-3-deoxy-D-manno-octulosonate (R03351, EC 2.7.7.38). Catalysed by 3-deoxy-manno-octulosonate cytidylyltransferase (CMP-KDO synthetase): kdsB (AMOR_22850).
* Sedoheptulose 7-phosphate <=> D-glycero-beta-D-manno-Heptose 7-phosphate (R05645, EC 5.3.1.28). Catalysed by D-sedoheptulose 7-phosphate isomerase: gmhA (AMOR_03780).
* D-glycero-beta-D-manno-Heptose 7-phosphate => D-glycero-beta-D-manno-Heptose 1,7-bisphosphate. ATP + D-glycero-beta-D-manno-Heptose 7-phosphate <=> ADP + D-glycero-beta-D-manno-Heptose 1,7-bisphosphate (R05646, EC 2.7.1.167). Catalysed by D-glycero-beta-D-manno-heptose-7-phosphate kinase: AMOR_50530.
* D-glycero-beta-D-manno-Heptose 1-phosphate => ADP-D-glycero-beta-D-manno-heptose. ATP + D-glycero-beta-D-manno-Heptose 1-phosphate <=> Diphosphate + ADP-D-glycero-beta-D-manno-heptose (R05644, EC 2.7.7.70). Catalysed by D-glycero-beta-D-manno-heptose 1-phosphate adenylyltransferase: AMOR_50540.
* Sedoheptulose 7-phosphate <=> D-glycero-alpha-D-manno-Heptose 7-phosphate (R09769, EC 5.3.1.28). Catalysed by D-sedoheptulose 7-phosphate isomerase: gmhA.
* Octadecanoyl-[acyl-carrier protein] + H. pylori KDO2-lipid IVA <=> Stearoyl-KDO2-lipid IVA + Acyl-carrier protein (R12193, EC 2.3.1.-). Catalysed by Kdo2-lipid IVA lauroyltransferase/acyltransferase: AMOR_22810, AMOR_37180.
* D-Arabinose 5-phosphate <=> D-Ribulose 5-phosphate (R01530, EC 5.3.1.13). Catalysed by arabinose-5-phosphate isomerase: AMOR_29410.
* 3-Deoxy-D-manno-octulosonyl-lipid IV(A) + CMP-3-deoxy-D-manno-octulosonate <=> Di[3-deoxy-D-manno-octulosonyl]-lipid IV(A) + CMP (R06285, EC 2.4.99.13). Catalysed by 3-deoxy-D-manno-octulosonic-acid transferase: kdtA.

This pathway is Lipopolysaccharide biosynthesis - Anaeromyxobacter oryzae.
KEGG pathway aory00540
Class: Metabolism > Glycan biosynthesis and metabolism
